AMP biosynthesis via de novo pathway in Hungatella hathewayi WAL-18680

Class: Purine metabolism. Proteins placed by automatic annotation (unreviewed entries).

Sub-pathway: AMP from IMP
Step 1 of 2: adenylosuccinate synthase (EC 6.3.4.4). Genes: purA (HMPREF9473_01653, G5IDU6)
  IMP + L-aspartate + GTP = N(6)-(1,2-dicarboxyethyl)-AMP + GDP + phosphate + 2 H(+) [RHEA:15753]
Step 2 of 2: adenylosuccinate lyase (EC 4.3.2.2). Genes: HMPREF9473_02076 (G5IEZ9)
  N(6)-(1,2-dicarboxyethyl)-AMP = fumarate + AMP [RHEA:16853]
  (2S)-2-[5-amino-1-(5-phospho-beta-D-ribosyl)imidazole-4-carboxamido]succinate = 5-amino-1-(5-phospho-beta-D-ribosyl)imidazole-4-carboxamide + fumarate [RHEA:23920]
